Organism: Rattus norvegicus (translated from human by orthology)
Modification: phosphorylation
Evidence: text mining, prediction, high-throughput screens or automatic expansion of pathway diagrams; not curated as such by hand; the effect may be indirect

Proteins and sites reported downstream:
Bace1: Ser498 [REACH; PMID 28946017]

Upstream protein: F2rl2